L-tryptophan biosynthesis in Rubrobacter tropicus

Class: Amino-acid biosynthesis. Proteins placed by automatic annotation (unreviewed entries).

Sub-pathway: L-tryptophan from chorismate
Step 1 of 5: anthranilate synthase (EC 4.1.3.27). Genes: trpE (GBA63_13945, A0A6G8QBE3)
  chorismate + L-glutamine = anthranilate + pyruvate + L-glutamate + H(+) [RHEA:21732]
Step 2 of 5: anthranilate phosphoribosyltransferase (EC 2.4.2.18). Genes: trpD (GBA63_13795, A0A6G8QAS7)
  N-(5-phospho-beta-D-ribosyl)anthranilate + diphosphate = 5-phospho-alpha-D-ribose 1-diphosphate + anthranilate [RHEA:11768]
Step 3 of 5: phosphoribosylanthranilate isomerase (EC 5.3.1.24). Genes: trpF (GBA63_13660, A0A6G8QAQ5)
  N-(5-phospho-beta-D-ribosyl)anthranilate = 1-(2-carboxyphenylamino)-1-deoxy-D-ribulose 5-phosphate [RHEA:21540]
Step 4 of 5: indole-3-glycerol-phosphate synthase (EC 4.1.1.48). Genes: GBA63_13790 (A0A6G8QAV1)
  1-(2-carboxyphenylamino)-1-deoxy-D-ribulose 5-phosphate + H(+) = (1S,2R)-1-C-(indol-3-yl)glycerol 3-phosphate + CO2 + H2O [RHEA:23476]
Step 5 of 5: tryptophan synthase (EC 4.2.1.20). Genes: trpB (GBA63_13655, A0A6G8QAP4), trpB (GBA63_17850, A0A6G8QCR5)
  (1S,2R)-1-C-(indol-3-yl)glycerol 3-phosphate + L-serine = D-glyceraldehyde 3-phosphate + L-tryptophan + H2O [RHEA:10532]
